Coenzyme A biosynthesis in Algorimicrobium algoritergicola

Class: Cofactor biosynthesis. Proteins placed by automatic annotation (unreviewed entries).

Sub-pathway: CoA from (R)-pantothenate
Step 1 of 5: pantothenate kinase (EC 2.7.1.33). Genes: coaX (ES675_00460, A0A5D0R173)
  (R)-pantothenate + ATP = (R)-4'-phosphopantothenate + ADP + H(+) [RHEA:16373]
Step 3 of 5: phosphopantothenoylcysteine decarboxylase (EC 4.1.1.36); phosphopantothenate--cysteine ligase (CTP) (EC 6.3.2.5). Genes: coaBC (ES675_11800, A0A5D0QTF3)
  N-[(R)-4-phosphopantothenoyl]-L-cysteine + H(+) = (R)-4'-phosphopantetheine + CO2 [RHEA:16793]
  (R)-4'-phosphopantothenate + L-cysteine + CTP = N-[(R)-4-phosphopantothenoyl]-L-cysteine + CMP + diphosphate + H(+) [RHEA:19397]
Step 4 of 5: pantetheine-phosphate adenylyltransferase (EC 2.7.7.3). Genes: coaD (ES675_09810, A0A5D0QVV6)
  (R)-4'-phosphopantetheine + ATP + H(+) = 3'-dephospho-CoA + diphosphate [RHEA:19801]
Step 5 of 5: dephospho-CoA kinase (EC 2.7.1.24). Genes: coaE (ES675_11760, A0A5D0QUA1)
  3'-dephospho-CoA + ATP = ADP + CoA + H(+) [RHEA:18245]
